A KEGG organism pathway
Organism: Falco cherrug (Saker falcon) (Eukaryotes > Animals > Birds > Falconiformes)
The steps and any description are KEGG's general ones. This genome's genes are matched to them by orthology.

Reaction sequence 1:
1. Propanoyl-CoA => (S)-Methylmalonyl-CoA. ATP + Propanoyl-CoA + HCO3- <=> ADP + Orthophosphate + (S)-Methylmalonyl-CoA (R01859, EC 6.4.1.3). Catalysed by propionyl-CoA carboxylase alpha subunit: PCCA (102051090); propionyl-CoA carboxylase beta subunit: PCCB (102049424).
2. (S)-Methylmalonyl-CoA <=> (R)-Methylmalonyl-CoA. (R)-Methylmalonyl-CoA <=> (S)-Methylmalonyl-CoA (R02765, EC 5.1.99.1). Catalysed by methylmalonyl-CoA/ethylmalonyl-CoA epimerase: MCEE (102058929).
3. (R)-Methylmalonyl-CoA <=> Succinyl-CoA (R00833, EC 5.4.99.2). Catalysed by methylmalonyl-CoA mutase: MMUT (102052441).

Reaction sequence 2 (genes listed for only part of it):
1. Propanoyl-CoA <=> Propenoyl-CoA. Electron-transferring flavoprotein + Propanoyl-CoA <=> Reduced electron-transferring flavoprotein + Propenoyl-CoA (R04432, EC 1.3.8.1). Catalysed by butyryl-CoA dehydrogenase: ACADS (102052397). Alternatively: Propanoyl-CoA + Oxygen <=> Propenoyl-CoA + Hydrogen peroxide (R12356, EC 1.3.3.6). Catalysed by acyl-CoA oxidase: ACOX1 (102050660), ACOX3 (102048868).
2. Propenoyl-CoA <=> 3-Hydroxypropionyl-CoA. 3-Hydroxypropionyl-CoA <=> Propenoyl-CoA + H2O (R03045, EC 4.2.1.17). Catalysed by enoyl-CoA hydratase: ECHS1 (102054014); enoyl-CoA hydratase / 3-hydroxyacyl-CoA dehydrogenase / 3,2-trans-enoyl-CoA isomerase: EHHADH (102057870); enoyl-CoA hydratase / long-chain 3-hydroxyacyl-CoA dehydrogenase: HADHA (102045684).
3. 3-Hydroxypropionyl-CoA => 3-Hydroxypropanoate. 3-Hydroxypropanoate + CoA <=> 3-Hydroxypropionyl-CoA + H2O (R03158, EC 3.1.2.4). Catalysed by 3-hydroxyisobutyryl-CoA hydrolase: HIBCH (102059864).
4. 3-Hydroxypropanoate <=> 3-Oxopropanoate. Reaction R01608. No gene is listed for this step.
5. 3-Oxopropanoate => Acetyl-CoA. 3-Oxopropanoate + CoA + NAD+ <=> Acetyl-CoA + CO2 + NADH + H+ (R00705, EC 1.2.1.18, 1.2.1.27). Catalysed by malonate-semialdehyde dehydrogenase (acetylating) / methylmalonate-semialdehyde dehydrogenase: ALDH6A1 (102047071). Alternatively: 3-Oxopropanoate + CoA + NADP+ <=> Acetyl-CoA + CO2 + NADPH + H+ (R00706, EC 1.2.1.18). Catalysed by malonate-semialdehyde dehydrogenase (acetylating) / methylmalonate-semialdehyde dehydrogenase: ALDH6A1.

Further reactions:
- Propanoyl-CoA <=> Propionyladenylate. Propionyladenylate + CoA <=> AMP + Propanoyl-CoA (R00926, EC 6.2.1.1, 6.2.1.17). Catalysed by acetyl-CoA synthetase: 102046722, ACSS2 (102049547), ACSS1 (102045935); propionyl-CoA synthetase: ACSS3 (102050445), 102051824.
- Propionyladenylate <=> Propanoate. ATP + Propanoate <=> Diphosphate + Propionyladenylate (R01354, EC 6.2.1.1, 6.2.1.17). Catalysed by acetyl-CoA synthetase: 102046722, ACSS2, ACSS1; propionyl-CoA synthetase: ACSS3, 102051824.
- Thiamin diphosphate + 2-Oxobutanoate => 2-(alpha-Hydroxypropyl)thiamine diphosphate. 2-Oxobutanoate + Thiamin diphosphate <=> 2-(alpha-Hydroxypropyl)thiamine diphosphate + CO2 (R10996, EC 1.2.4.4). Catalysed by 2-oxoisovalerate dehydrogenase E1 component subunit alpha: BCKDHA (102056420); 2-oxoisovalerate dehydrogenase E1 component subunit beta: BCKDHB (102056703).
- 2-(alpha-Hydroxypropyl)thiamine diphosphate + Enzyme N6-(lipoyl)lysine <=> Enzyme N6-(S-propyldihydrolipoyl)lysine + Thiamin diphosphate (R10997, EC 1.2.4.4). Catalysed by 2-oxoisovalerate dehydrogenase E1 component subunit alpha: BCKDHA; 2-oxoisovalerate dehydrogenase E1 component subunit beta: BCKDHB.
- Enzyme N6-(S-propyldihydrolipoyl)lysine => Enzyme N6-(dihydrolipoyl)lysine + Propanoyl-CoA. Propanoyl-CoA + Enzyme N6-(dihydrolipoyl)lysine <=> CoA + Enzyme N6-(S-propyldihydrolipoyl)lysine (R10998, EC 2.3.1.168). Catalysed by 2-oxoisovalerate dehydrogenase E2 component (dihydrolipoyl transacylase): DBT (102049740).
- Enzyme N6-(dihydrolipoyl)lysine => Enzyme N6-(lipoyl)lysine. Enzyme N6-(dihydrolipoyl)lysine + NAD+ <=> Enzyme N6-(lipoyl)lysine + NADH + H+ (R07618, EC 1.8.1.4). Catalysed by dihydrolipoyl dehydrogenase: DLD (102054124).
- beta-Alanine <=> 3-Oxopropanoate. beta-Alanine + 2-Oxoglutarate <=> 3-Oxopropanoate + L-Glutamate (R00908, EC 2.6.1.19). Catalysed by 4-aminobutyrate aminotransferase / (S)-3-amino-2-methylpropionate transaminase: ABAT (102049194).
- Acetyl-CoA => Malonyl-CoA. ATP + Acetyl-CoA + HCO3- <=> ADP + Orthophosphate + Malonyl-CoA (R00742, EC 6.4.1.2). Catalysed by acetyl-CoA carboxylase / biotin carboxylase 2: ACACB (102057711); acetyl-CoA carboxylase / biotin carboxylase 1: ACACA (102055820).
- Malonyl-CoA => Acetyl-CoA. Malonyl-CoA <=> Acetyl-CoA + CO2 (R00233, EC 4.1.1.9). Catalysed by malonyl-CoA decarboxylase: MLYCD (102059494).
- (S)-Methylmalonyl-CoA => Propanoyl-CoA. (S)-Methylmalonyl-CoA <=> Propanoyl-CoA + CO2 (R00923, EC 4.1.1.-). Catalysed by ethylmalonyl-CoA/methylmalonyl-CoA decarboxylase: ECHDC1 (102055851).
- (S)-Methylmalonate semialdehyde => Propanoyl-CoA. (S)-Methylmalonate semialdehyde + CoA + NAD+ <=> Propanoyl-CoA + CO2 + NADH + H+ (R00935, EC 1.2.1.27). Catalysed by malonate-semialdehyde dehydrogenase (acetylating) / methylmalonate-semialdehyde dehydrogenase: ALDH6A1.
- Succinate <=> Succinyl-CoA. GTP + Succinate + CoA <=> GDP + Orthophosphate + Succinyl-CoA (R00432, EC 6.2.1.4). Catalysed by succinyl-CoA synthetase alpha subunit: SUCLG1 (102049150); succinyl-CoA synthetase beta subunit: SUCLA2 (102047890), SUCLG2 (102049681).
- 2-Hydroxybutanoic acid <=> 2-Oxobutanoate. 2-Hydroxybutanoic acid + NAD+ <=> 2-Oxobutanoate + NADH + H+ (R01000, EC 1.1.1.27). Catalysed by L-lactate dehydrogenase: LDHB (102051293), 102056956.

Name of this pathway: Propanoate metabolism - Falco cherrug (Saker falcon)
KEGG pathway fch00640
Class: Metabolism > Carbohydrate metabolism

Modules complete in this genome:
- Propanoyl-CoA metabolism, propanoyl-CoA => succinyl-CoA (M00741)
